Organism: Quercus lobata
Source: ValleyoakCyc enzyme list, placed on PMN pathways by enzyme name (computationally predicted pathway/genome database)

Steps:
1. UDP-α-D-glucose + a 1,4-β-D-glucan => a 1,4-β-D-glucan + UDP (EC 2.4.1.168)
   no enzyme is linked to this step in the database
2. a 1,4-β-D-glucan + UDP-α-D-xylose => a GXGG xylogulcan + UDP (EC 2.4.2.39)
   enzyme: xyloglucan 6-xylosyltransferase, encoded by QL03P069734, QL03P069738, QL04P073967, QL05P083249, QL06P008893, QL06P039397, QL06P039418, QL09P049180, QL10P017716, QL02P077683, QL12P025605
3. a GXGG xylogulcan + 2 UDP-α-D-xylose => an XXXG xylogulcan + 2 UDP + 2 H+ (EC 2.4.2.39)
   enzyme: xyloglucan 6-xylosyltransferase, encoded by QL03P069734, QL03P069738, QL04P073967, QL05P083249, QL06P008893, QL06P039397, QL06P039418, QL09P049180, QL10P017716, QL02P077683, QL12P025605
4. UDP-α-D-galactose + an XXXG xylogulcan => an XXLG xylogulcan + UDP
   enzyme: xyloglucan galactosyltransferase, encoded by QL04P043152, QL06P003996, QL06P004082, QL06P026930, QL06P027797, QL06P027812, QL01P031526, QL09P041567, QL09P041624, QL12P013413, QL12P033569, QL12P039255, QL12P039275
5. UDP-α-D-galactose + an XXLG xylogulcan => an XLLG xylogulcan + UDP
   no enzyme is linked to this step in the database
6. GDP-β-L-fucose + an XLLG xylogulcan => an XLFG xylogulcan + GDP + H+ (EC 2.4.1)
   no enzyme is linked to this step in the database

Genes (24): QL03P069734, QL03P069738, QL04P073967, QL05P083249, XT2, QL06P039397, QL06P039418, CSLC6, QL10P017716, CSLC04, CSLC5, QL04P043152, QL06P003996, QL06P004082, QL06P026930, QL06P027797, QL06P027812, QL01P031526, QL09P041567, QL09P041624, QL12P013413, QL12P033569, QL12P039255, QL12P039275

Pathway name: xyloglucan biosynthesis

Identifier: PWY-5936
Pathway class: Polysaccharide Biosynthesis
Evidence in the reference record: experimental
References: PMID 17011813, 12837954, 12032363

Summary (from the reference record of this pathway):
General Background Xyloglucan is the major component of the hemicellulose in cell walls of dicotyledon type I and non-graminaceous monocotyledons plants. It also exists in some seeds of trees growing in the tropical zone. Xyloglucan interacts with cellulose microfibrils via hydrogen bonds to form a structural network that is assumed to play a key role in cell wall integrity. Cross-linking between the xyloglucan chains is a major factor in the stability of the resulting three-dimensional matrix. Xyloglucan has a backbone of β-1,4-linked glucose residues, most of which are substituted in C-6 by α-D-xylosyl residues [PMID 8252539]. Some of the xylosyl residues are further substituted by (1,2)-β-D-galactosyl residues, and some of the galactosyl residues are capped by (1,2)-α-L-fucose [PMID 12837954, 17011813]. A common terminology uses G for basic non-substituted glucosyl units within a xylosylglycan, X for glucose residues substituted by α-D-xylose, L for glucose residues substituted by α-D-xylose and β-D-galactose, and F for glucose residues substituted by α-D-xylose, β-D-galactose and α-L-fucose. Fucosyl residues are typically absent from seed xyloglucans but present on the xyloglucans in the vegatative portions of the same plant. Most xylosylglucans consist of repeating heptasaccharide XXXG units. The average molecular weight of xyloglucan is more than 50 000. About This Pathway The biosynthesis of xyloglucan is still not well understood. It is well established that xyloglucan is assembled within Golgi stacks and transported in Golgi-derived vesicles to the cell wall. The glucan synthase that is involved in xyloglucan synthesis is likely encoded by AT3G28180 gene, characterized from Nasturtium and Arabidopsis [PMID 17488821]. Three xyloglucan 6-xylosyltransferase enzymes that catalyze the transfer of xylose from UDP-α-D-xylose onto β(1,4)-linked glucan chains have been reported from Arabidopsis thaliana [PMID 12032363, 16982611, 18557833]. Two of the enzymes (AT3G62720 and AT4G02500) were shown to preferentially add one xylose to unsubstituted glucans at the second position from the non-reducing end. When using cellohexaose (GGGGGG), the preferred substrate, the enzymes produced mostly GGXGGG, with GGXXGG also formed after long incubations with a high substrate ratio [PMID 16982611]. While the activity of the third enzyme, AT1G74380, has not been well characterized, it has been shown that a mutant lacking it shows a reduced xyloglucan content [PMID 18557833]. A xyloglucan galactosyltransferase (AT2G20370) that attaches an α-L-D-galactose residue specifically to the third xylose residue within the XXXG core structure has been reported from Arabidopsis [PMID 12837954]. Other galactosyltransferases may be necessary for galactosylation of other opsitions [PMID 15020758]. Finally, the Arabidopsis xyloglucan α-1,2-fucosyltransferase (AT2G03220) that attaches an α-L-fucose residue to the third xylose residue within the XXXG core structure has been identified and characterized [PMID 11854459].
